Organism: Durio zibethinus
Source: MapMan bin assignment (PLAZA 5.0)

Genes assigned to this bin (1):
- Duzib128G0641

MapMan bin: Amino acid metabolism > biosynthesis > glutamate family > glutamate-derived amino acids > ornithine > N2-acetylornithine:glutamate acetyltransferase
Identifier: 4.1.1.1.1.5
Parent bin: Amino acid metabolism > biosynthesis > glutamate family > glutamate-derived amino acids > ornithine
